Organism: Oryza brachyantha
Source: MapMan bin assignment (PLAZA 5.0)

Endoribonuclease (3):
OB01G18580, OB03G15090, OB09G20840

Protein-only (3):
LOC102699926, OB02G20610, OB04G37840

RNase P complex (10):
OB12G16930, LOC102710198, LOC102705017, LOC102708506, LOC102703412, LOC102719747, LOC102719438, OB09G24700, LOC102720798, LOC102719196

MapMan bin: RNA processing > ribonuclease activities
Identifier: 16.6
Parent bin: RNA processing
Child terms with annotated genes: RNA processing > ribonuclease activities > endoribonuclease (RNase Z) (3); RNA processing > ribonuclease activities > protein-only ribonuclease (RNase P) (3); RNA processing > ribonuclease activities > RNA-dependent RNase P complex (10)
